EMBL GEMs Deinococcus apachensis DSM 19763: Glyoxylate and dicarboxylate metabolism
Organism: Deinococcus apachensis DSM 19763
5 reactions and 5 genes.
The model file names no subsystems; reactions are grouped by the subsystem or pathway that their identifiers have in BiGG, VMH, KEGG or MetaCyc, so a group may be only a fragment of its pathway.

- Glycolate + O2 → Glyoxylate + Hydrogen peroxide in the cytosol. Glycolate oxidase (EC 1.1.3.15), encoded by WP_019588038.1.
- Glyoxylate + H2O + NAD+ → 2 H+ + NADH + Oxalate in the cytosol. Glyoxylate oxidase, encoded by WP_019587418.1.
- Glyoxylate + H2O + O2 → H+ + Hydrogen peroxide + Oxalate in the cytosol. Glyoxylate dehydrogenase (EC 1.2.3.5), encoded by WP_019585561.1.
- Glyoxylate + L-Serine ⇌ Glycine + Hydroxypyruvate in the cytosol. Serine-glyoxilate aminotransferase (EC 2.6.1.45), encoded by WP_019585831.1.
- Glycine + H2O + O2 → Glyoxylate + Hydrogen peroxide + Ammonium in the cytosol. Glycine oxidase (EC 1.4.3.19, 1.4.3.3), encoded by WP_019586608.1.